A KEGG organism pathway
Organism: Mycobacterium marinum M (Prokaryotes > Bacteria > Actinomycetota > Mycobacterium)
Genes are placed on KEGG's reference pathway by orthology. The organism may not use every step.

[Reaction sequence 1]
(1) 3-Phospho-D-glycerate => 3-Phosphonooxypyruvate. 3-Phospho-D-glycerate + NAD+ <=> 3-Phosphonooxypyruvate + NADH + H+ (R01513, EC 1.1.1.95). Catalysed by D-3-phosphoglycerate dehydrogenase / 2-oxoglutarate reductase: serA2 (MMAR_1065), serA1 (MMAR_1715).
(2) 3-Phosphonooxypyruvate => O-Phospho-L-serine. O-Phospho-L-serine + 2-Oxoglutarate <=> 3-Phosphonooxypyruvate + L-Glutamate (R04173, EC 2.6.1.52). Catalysed by phosphoserine aminotransferase: serC (MMAR_4648).
(3) O-Phospho-L-serine => L-Serine. O-Phospho-L-serine + H2O <=> L-Serine + Orthophosphate (R00582, EC 3.1.3.3). Catalysed by phosphoserine phosphatase: serB2 (MMAR_1652).

[Reaction sequence 2]
(1) 5-Amino-6-(1-D-ribitylamino)uracil => 5-Amino-5-(4-hydroxybenzyl)-6-(D-ribitylimino)-5,6-dihydrouracil. 5-Amino-6-(1-D-ribitylamino)uracil + L-Tyrosine + S-Adenosyl-L-methionine <=> 5-Amino-5-(4-hydroxybenzyl)-6-(D-ribitylimino)-5,6-dihydrouracil + Iminoglycine + L-Methionine + 5'-Deoxyadenosine (R12161, EC 2.5.1.147). Catalysed by FO synthase: fbiC (MMAR_4279).
(2) 5-Amino-5-(4-hydroxybenzyl)-6-(D-ribitylimino)-5,6-dihydrouracil => 7,8-Didemethyl-8-hydroxy-5-deazariboflavin. 5-Amino-5-(4-hydroxybenzyl)-6-(D-ribitylimino)-5,6-dihydrouracil + S-Adenosyl-L-methionine <=> 7,8-Didemethyl-8-hydroxy-5-deazariboflavin + Ammonia + L-Methionine + 5'-Deoxyadenosine (R12162, EC 4.3.1.32). Catalysed by FO synthase: fbiC.
(3) New starting compound: (2S)-2-Phospholactate => (2S)-Lactyl-2-diphospho-5'-guanosine. (2S)-2-Phospholactate + GTP <=> (2S)-Lactyl-2-diphospho-5'-guanosine + Diphosphate (R09397, EC 2.7.7.68). Catalysed by 2-phospho-L-lactate/phosphoenolpyruvate guanylyltransferase: MMAR_1731.
(4) (2S)-Lactyl-2-diphospho-5'-guanosine + 7,8-Didemethyl-8-hydroxy-5-deazariboflavin => Coenzyme F420-0. 7,8-Didemethyl-8-hydroxy-5-deazariboflavin + (2S)-Lactyl-2-diphospho-5'-guanosine <=> Coenzyme F420-0 + GMP (R09398, EC 2.7.8.28). Catalysed by LPPG:FO 2-phospho-L-lactate transferase: fbiA (MMAR_1281).
(5) Coenzyme F420-0 => Coenzyme F420-1. Coenzyme F420-0 + GTP + L-Glutamate <=> Coenzyme F420-1 + GDP + Orthophosphate (R09399, EC 6.3.2.31). Catalysed by dehydro coenzyme F420 reductase / coenzyme F420-0:L-glutamate ligase / coenzyme F420-1:gamma-L-glutamate ligase: fbiB (MMAR_1280).
(6) Coenzyme F420-1 => Coenzyme F420. Coenzyme F420-1 + GTP + L-Glutamate <=> Coenzyme F420 + GDP + Orthophosphate (R09400, EC 6.3.2.34). Catalysed by dehydro coenzyme F420 reductase / coenzyme F420-0:L-glutamate ligase / coenzyme F420-1:gamma-L-glutamate ligase: fbiB.

[Reaction sequence 3 (genes listed for only part of it)]
(1) D-Ribulose 5-phosphate + Formaldehyde => D-arabino-Hex-3-ulose 6-phosphate. Reaction R05338. No gene is listed for this step.
(2) D-arabino-Hex-3-ulose 6-phosphate => D-Fructose 6-phosphate. Reaction R05339. No gene is listed for this step.
(3) D-Fructose 6-phosphate => D-Fructose 1,6-bisphosphate. ATP + D-Fructose 6-phosphate <=> ADP + D-Fructose 1,6-bisphosphate (R00756, EC 2.7.1.11). Catalysed by 6-phosphofructokinase 2: pfkB_1 (MMAR_3482); ATP-dependent phosphofructokinase / diphosphate-dependent phosphofructokinase: pfkA (MMAR_1703), pfkA_1 (MMAR_3411).
(4) D-Fructose 1,6-bisphosphate <=> D-Glyceraldehyde 3-phosphate. D-Fructose 1,6-bisphosphate <=> Glycerone phosphate + D-Glyceraldehyde 3-phosphate (R01068, EC 4.1.2.13). Catalysed by fructose-bisphosphate aldolase, class II: fba (MMAR_0669).

[Further reactions]
- Glycine => L-Serine. 5,10-Methylenetetrahydrofolate + Glycine + H2O <=> Tetrahydrofolate + L-Serine (R00945, EC 2.1.2.1). Catalysed by glycine hydroxymethyltransferase: glyA2 (MMAR_0208), glyA1 (MMAR_4375).
- 2-Phospho-D-glycerate <=> Phosphoenolpyruvate. 2-Phospho-D-glycerate <=> Phosphoenolpyruvate + H2O (R00658, EC 4.2.1.11). Catalysed by enolase 1/2/3: eno (MMAR_4462).
- Phosphoenolpyruvate => Oxaloacetate. Orthophosphate + Oxaloacetate <=> H2O + Phosphoenolpyruvate + CO2 (R00345, EC 4.1.1.31). Catalysed by phosphoenolpyruvate carboxylase: ppc (MMAR_2247).
- Oxaloacetate => (S)-Malate. (S)-Malate + NAD+ <=> Oxaloacetate + NADH + H+ (R00342, EC 1.1.1.37). Catalysed by malate dehydrogenase: mdh (MMAR_4198).
- Acetate <=> Acetyl phosphate. ATP + Acetate <=> ADP + Acetyl phosphate (R00315, EC 2.7.2.1). Catalysed by acetate kinase: ackA (MMAR_0711).
- Acetyl phosphate <=> Acetyl-CoA. Acetyl-CoA + Orthophosphate <=> CoA + Acetyl phosphate (R00230, EC 2.3.1.8). Catalysed by phosphate acetyltransferase: pta (MMAR_0710).
- Acetate <=> Acetyl-CoA. ATP + Acetate + CoA <=> AMP + Diphosphate + Acetyl-CoA (R00235, EC 6.2.1.1). Catalysed by acetyl-CoA synthetase: acs_1 (MMAR_3488), acs (MMAR_5155).
- (2R)-3-Sulfolactate => 3-Sulfopyruvate. (2R)-3-Sulfolactate + NAD+ <=> 3-Sulfopyruvate + NADH + H+ (R07136, EC 1.1.1.37). Catalysed by malate dehydrogenase: mdh.
- D-Fructose 1,6-bisphosphate => D-Fructose 6-phosphate. D-Fructose 1,6-bisphosphate + H2O <=> D-Fructose 6-phosphate + Orthophosphate (R00762, EC 3.1.3.11). Catalysed by fructose-1,6-bisphosphatase II: glpX (MMAR_4367).
- L-Serine => 5,10-Methylenetetrahydromethanopterin. L-Serine + 5,6,7,8-Tetrahydromethanopterin <=> 5,10-Methylenetetrahydromethanopterin + Glycine + H2O (R09099, EC 2.1.2.1). Catalysed by glycine hydroxymethyltransferase: glyA2, glyA1.
- 2-Phospho-D-glycerate <=> 3-Phospho-D-glycerate (R01518, EC 5.4.2.11). Catalysed by 2,3-bisphosphoglycerate-dependent phosphoglycerate mutase: gpm1 (MMAR_0814).
- Phosphoenolpyruvate => Enolpyruvoyl-2-diphospho-5'-guanosine. Phosphoenolpyruvate + GTP <=> Enolpyruvoyl-2-diphospho-5'-guanosine + Diphosphate (R12646, EC 2.7.7.105). Catalysed by 2-phospho-L-lactate/phosphoenolpyruvate guanylyltransferase: MMAR_1731.
- Enolpyruvoyl-2-diphospho-5'-guanosine + 7,8-Didemethyl-8-hydroxy-5-deazariboflavin => Dehydro coenzyme F420-0. Enolpyruvoyl-2-diphospho-5'-guanosine + 7,8-Didemethyl-8-hydroxy-5-deazariboflavin <=> GMP + Dehydro coenzyme F420-0 (R12648, EC 2.7.8.28). Catalysed by LPPG:FO 2-phospho-L-lactate transferase: fbiA.
- Dehydro coenzyme F420-0 => Coenzyme F420-0. Coenzyme F420-0 + FMN <=> Dehydro coenzyme F420-0 + Reduced FMN (R12720, EC 1.3.8.17). Catalysed by dehydro coenzyme F420 reductase / coenzyme F420-0:L-glutamate ligase / coenzyme F420-1:gamma-L-glutamate ligase: fbiB.
- Formate => CO2. Formate + NAD+ <=> H+ + CO2 + NADH (R00519, EC 1.17.1.9). Catalysed by formate dehydrogenase major subunit: MMAR_5194, MMAR_5195; formate dehydrogenase iron-sulfur subunit: hybA (MMAR_5196).
- Pyruvate => Phosphoenolpyruvate. ATP + Pyruvate + H2O <=> AMP + Phosphoenolpyruvate + Orthophosphate (R00199, EC 2.7.9.2). Catalysed by pyruvate, water dikinase: MMAR_3410.
- S-(Hydroxymethyl)glutathione => S-Formylglutathione. S-(Hydroxymethyl)glutathione + NAD+ <=> S-Formylglutathione + NADH + H+ (R06983, EC 1.1.1.284). Catalysed by S-(hydroxymethyl)glutathione dehydrogenase / alcohol dehydrogenase: adhB (MMAR_4935).

Name of this pathway: Methane metabolism - Mycobacterium marinum M
KEGG pathway mmi00680
Class: Metabolism > Energy metabolism

[Modules complete in this genome]
- Serine biosynthesis, glycerate-3P => serine (M00020)
